Methane metabolism - Halostagnicola larsenii
KEGG pathway hlr00680
Organism: Halostagnicola larsenii (Prokaryotes > Archaea > Methanobacteriota > Halostagnicola)
Genes are placed on KEGG's reference pathway by orthology. The organism may not use every step.
Class: Metabolism > Energy metabolism

Methane is metabolized principally by methanotrophs and methanogens in the global carbon cycle. Methanotrophs consume methane as the only source of carbon, while methanogens produce methane as a metabolic byproduct. Methylotrophs, which are microorganisms that can obtain energy for growth by oxidizing one-carbon compounds, such as methanol and methane, are situated between methanotrophs and methanogens. Methanogens can obtain energy for growth by converting a limited number of substrates to methane under anaerobic conditions. Three types of methanogenic pathways are known: CO2 to methane, methanol to methane, and acetate to methane. Methanogens use 2-mercaptoethanesulfonate (CoM; coenzyme M) as the terminal methyl carrier in methanogenesis and have four enzymes for CoM biosynthesis. Coenzyme B-Coenzyme M heterodisulfide reductase (Hdr), requiring for the final reaction steps of methanogenic pathway, is divided into two types: cytoplasmic HdrABC in most methanogens and membrane-bound HdrED in Methanosarcina species. In methanotrophs and methyltrophs methane is oxidized to form formaldehyde, which is at the diverging point for further oxidation to CO2 for energy source and assimilation for biosynthesis. There are three pathways that convert formaldehyde to C2 or C3 compounds: serine pathway, ribulose monophosphate pathway, and xylulose monophosphate pathway. The first two pathways are found in prokaryotes and the third is found in yeast. As a special case of methylotrophs, various amines can be used as carbon sources in trimethylamine metabolism.

F420 biosynthesis, archaea (module M00378, complete in this genome):
1. 5-Amino-6-(1-D-ribitylamino)uracil => 5-Amino-5-(4-hydroxybenzyl)-6-(D-ribitylimino)-5,6-dihydrouracil. 5-Amino-6-(1-D-ribitylamino)uracil + L-Tyrosine + S-Adenosyl-L-methionine <=> 5-Amino-5-(4-hydroxybenzyl)-6-(D-ribitylimino)-5,6-dihydrouracil + Iminoglycine + L-Methionine + 5'-Deoxyadenosine (R12161, EC 2.5.1.147). Catalysed by 5-amino-6-(D-ribitylamino)uracil---L-tyrosine 4-hydroxyphenyl transferase: HALLA_06755.
2. 5-Amino-5-(4-hydroxybenzyl)-6-(D-ribitylimino)-5,6-dihydrouracil => 7,8-Didemethyl-8-hydroxy-5-deazariboflavin. 5-Amino-5-(4-hydroxybenzyl)-6-(D-ribitylimino)-5,6-dihydrouracil + S-Adenosyl-L-methionine <=> 7,8-Didemethyl-8-hydroxy-5-deazariboflavin + Ammonia + L-Methionine + 5'-Deoxyadenosine (R12162, EC 4.3.1.32). Catalysed by 7,8-didemethyl-8-hydroxy-5-deazariboflavin synthase: HALLA_06785.
3. New starting compound: (2S)-2-Phospholactate => (2S)-Lactyl-2-diphospho-5'-guanosine. (2S)-2-Phospholactate + GTP <=> (2S)-Lactyl-2-diphospho-5'-guanosine + Diphosphate (R09397, EC 2.7.7.68). Catalysed by 2-phospho-L-lactate/phosphoenolpyruvate guanylyltransferase: HALLA_06790.
4. (2S)-Lactyl-2-diphospho-5'-guanosine + 7,8-Didemethyl-8-hydroxy-5-deazariboflavin => Coenzyme F420-0. 7,8-Didemethyl-8-hydroxy-5-deazariboflavin + (2S)-Lactyl-2-diphospho-5'-guanosine <=> Coenzyme F420-0 + GMP (R09398, EC 2.7.8.28). Catalysed by LPPG:FO 2-phospho-L-lactate transferase: HALLA_12590.
5. Coenzyme F420-0 => Coenzyme F420-1. Coenzyme F420-0 + GTP + L-Glutamate <=> Coenzyme F420-1 + GDP + Orthophosphate (R09399, EC 6.3.2.31). Catalysed by coenzyme F420-0:L-glutamate ligase / coenzyme F420-1:gamma-L-glutamate ligase: HALLA_18430.
6. Coenzyme F420-1 => Coenzyme F420. Coenzyme F420-1 + GTP + L-Glutamate <=> Coenzyme F420 + GDP + Orthophosphate (R09400, EC 6.3.2.34). Catalysed by coenzyme F420-0:L-glutamate ligase / coenzyme F420-1:gamma-L-glutamate ligase: HALLA_18430.

Formaldehyde assimilation, serine pathway (module M00346, partly present):
1. Glycine => L-Serine. 5,10-Methylenetetrahydrofolate + Glycine + H2O <=> Tetrahydrofolate + L-Serine (R00945, EC 2.1.2.1). Catalysed by glycine hydroxymethyltransferase: glyA (HALLA_10975).
2. L-Serine => Hydroxypyruvate. L-Serine + Glyoxylate <=> Hydroxypyruvate + Glycine (R00588, EC 2.6.1.45). Catalysed by alanine-glyoxylate transaminase / serine-glyoxylate transaminase / serine-pyruvate transaminase: HALLA_12485.
3. Hydroxypyruvate => D-Glycerate. Reaction R01388. No gene is listed for this step.
4. D-Glycerate => 2-Phospho-D-glycerate. D-Glycerate + ATP <=> 2-Phospho-D-glycerate + ADP (R08572, EC 2.7.1.165). Catalysed by glycerate 2-kinase: HALLA_04655.
5. 2-Phospho-D-glycerate <=> Phosphoenolpyruvate. 2-Phospho-D-glycerate <=> Phosphoenolpyruvate + H2O (R00658, EC 4.2.1.11). Catalysed by enolase 1/2/3: HALLA_13900.
6. Phosphoenolpyruvate => Oxaloacetate. Orthophosphate + Oxaloacetate <=> H2O + Phosphoenolpyruvate + CO2 (R00345, EC 4.1.1.31). Catalysed by phosphoenolpyruvate carboxylase: HALLA_14155.
7. Oxaloacetate => (S)-Malate. (S)-Malate + NAD+ <=> Oxaloacetate + NADH + H+ (R00342, EC 1.1.1.37). Catalysed by malate dehydrogenase: HALLA_01995, HALLA_19555, HALLA_19880.
8. (S)-Malate => L-Malyl-CoA. Reaction R01256. No gene is listed for this step.
9. L-Malyl-CoA => Glyoxylate. Reaction R00473. No gene is listed for this step.
10. Glyoxylate => Glycine. Reaction R00588 (HALLA_12485), as in step 2 of module M00346.

Serine biosynthesis, glycerate-3P => serine (module M00020, partly present):
1. 3-Phospho-D-glycerate => 3-Phosphonooxypyruvate. 3-Phospho-D-glycerate + NAD+ <=> 3-Phosphonooxypyruvate + NADH + H+ (R01513, EC 1.1.1.95). Catalysed by D-3-phosphoglycerate dehydrogenase / 2-oxoglutarate reductase: HALLA_02085, HALLA_04875.
2. 3-Phosphonooxypyruvate => O-Phospho-L-serine. Reaction R04173. No gene is listed for this step.
3. O-Phospho-L-serine => L-Serine. O-Phospho-L-serine + H2O <=> L-Serine + Orthophosphate (R00582, EC 3.1.3.3). Catalysed by phosphoserine phosphatase: HALLA_18730.

Further reactions:
- 5-Formyl-5,6,7,8-tetrahydromethanopterin <=> 5,10-Methenyltetrahydromethanopterin. 5,10-Methenyltetrahydromethanopterin + H2O <=> 5-Formyl-5,6,7,8-tetrahydromethanopterin + H+ (R03464, EC 3.5.4.27). Catalysed by methenyltetrahydromethanopterin cyclohydrolase: HALLA_14455.
- 5,10-Methylenetetrahydromethanopterin => 5-Methyl-5,6,7,8-tetrahydromethanopterin. 5,10-Methylenetetrahydromethanopterin + Reduced coenzyme F420 <=> 5-Methyl-5,6,7,8-tetrahydromethanopterin + Coenzyme F420 (R04464, EC 1.5.98.2). Catalysed by 5,10-methylenetetrahydromethanopterin reductase: HALLA_18435.
- Acetate <=> Acetyl-CoA. ATP + Acetate + CoA <=> AMP + Diphosphate + Acetyl-CoA (R00235, EC 6.2.1.1). Catalysed by acetyl-CoA synthetase: HALLA_01220, HALLA_01900, HALLA_07540, HALLA_09260, HALLA_09275.
- L-Tyrosine => Tyramine. L-Tyrosine <=> Tyramine + CO2 (R00736, EC 4.1.1.25). Catalysed by tyrosine decarboxylase / aspartate 1-decarboxylase: HALLA_07900.
- (2R)-O-Phospho-3-sulfolactate => (2R)-3-Sulfolactate. (2R)-O-Phospho-3-sulfolactate + H2O <=> (2R)-3-Sulfolactate + Orthophosphate (R05789, EC 3.1.3.71). Catalysed by 2-phosphosulfolactate phosphatase: HALLA_21155.
- (2R)-3-Sulfolactate => 3-Sulfopyruvate. (2R)-3-Sulfolactate + NAD+ <=> 3-Sulfopyruvate + NADH + H+ (R07136, EC 1.1.1.37). Catalysed by malate dehydrogenase: HALLA_01995, HALLA_19555, HALLA_19880.
- Glycerone phosphate <=> D-Fructose 1,6-bisphosphate. D-Fructose 1,6-bisphosphate <=> Glycerone phosphate + D-Glyceraldehyde 3-phosphate (R01068, EC 4.1.2.13). Catalysed by fructose-bisphosphate aldolase, class I: HALLA_08905, HALLA_13755; fructose-bisphosphate aldolase / 2-amino-3,7-dideoxy-D-threo-hept-6-ulosonate synthase: HALLA_07800.
- D-Fructose 1,6-bisphosphate => D-Fructose 6-phosphate. D-Fructose 1,6-bisphosphate + H2O <=> D-Fructose 6-phosphate + Orthophosphate (R00762, EC 3.1.3.11). Catalysed by fructose-1,6-bisphosphatase I: HALLA_08900, HALLA_13715.
- L-Serine => 5,10-Methylenetetrahydromethanopterin. L-Serine + 5,6,7,8-Tetrahydromethanopterin <=> 5,10-Methylenetetrahydromethanopterin + Glycine + H2O (R09099, EC 2.1.2.1). Catalysed by glycine hydroxymethyltransferase: glyA.
- 2-Phospho-D-glycerate <=> 3-Phospho-D-glycerate (R01518, EC 5.4.2.12). Catalysed by 2,3-bisphosphoglycerate-independent phosphoglycerate mutase: HALLA_06870.
- Phosphoenolpyruvate => Enolpyruvoyl-2-diphospho-5'-guanosine. Phosphoenolpyruvate + GTP <=> Enolpyruvoyl-2-diphospho-5'-guanosine + Diphosphate (R12646, EC 2.7.7.105). Catalysed by 2-phospho-L-lactate/phosphoenolpyruvate guanylyltransferase: HALLA_06790.
- Enolpyruvoyl-2-diphospho-5'-guanosine + 7,8-Didemethyl-8-hydroxy-5-deazariboflavin => Dehydro coenzyme F420-0. Enolpyruvoyl-2-diphospho-5'-guanosine + 7,8-Didemethyl-8-hydroxy-5-deazariboflavin <=> GMP + Dehydro coenzyme F420-0 (R12648, EC 2.7.8.28). Catalysed by LPPG:FO 2-phospho-L-lactate transferase: HALLA_12590.
- Formate => CO2. Formate + NAD+ <=> H+ + CO2 + NADH (R00519, EC 1.17.1.9). Catalysed by formate dehydrogenase major subunit: HALLA_00255, HALLA_02570.
- Acetyl-CoA => Pyruvate. 2 Reduced ferredoxin + Acetyl-CoA + CO2 + 2 H+ <=> 2 Oxidized ferredoxin + Pyruvate + CoA (R01196, EC 1.2.7.1). Catalysed by pyruvate ferredoxin oxidoreductase alpha subunit: HALLA_10420; pyruvate ferredoxin oxidoreductase beta subunit: HALLA_10415.
- Pyruvate => Phosphoenolpyruvate. ATP + Pyruvate + H2O <=> AMP + Phosphoenolpyruvate + Orthophosphate (R00199, EC 2.7.9.2). Catalysed by pyruvate, water dikinase: HALLA_07905.
- Coenzyme F420 => Reduced coenzyme F420. Coenzyme F420 + Hydrogen <=> Reduced coenzyme F420 (R03025, EC 1.12.98.1). Catalysed by coenzyme F420 hydrogenase subunit beta: HALLA_05305.
- Formaldehyde => Formate. Formaldehyde + NAD+ + H2O <=> Formate + NADH + H+ (R00604, EC 1.2.1.46). Catalysed by glutathione-independent formaldehyde dehydrogenase: HALLA_03415.

Compounds on the reference map, across all species:
CO2; Pyruvate; Acetyl-CoA; Acetate; Oxaloacetate; Glycine; Glyoxylate; Formate; L-Serine; Formaldehyde; Phosphoenolpyruvate; L-Tyrosine; D-Fructose 6-phosphate; Tetrahydrofolate; Glycerone phosphate; D-Glyceraldehyde 3-phosphate; Methanol; 5,10-Methylenetetrahydrofolate; (S)-Malate; Hydroxypyruvate; Glycerone; 3-Phospho-D-glycerate; D-Ribulose 5-phosphate; Methylamine; Acetyl phosphate; D-Xylulose 5-phosphate; CO; D-Glycerate; 2-Oxoadipate; D-Fructose 1,6-bisphosphate; Tyramine; Dimethylamine; Trimethylamine; Sulfoacetaldehyde; 2-Phospho-D-glycerate; Methanofuran; Coenzyme F420; Formylmethanofuran; O-Phospho-L-serine; S-Formylglutathione; N-Methyl-L-glutamate; Reduced coenzyme F420; Trimethylamine N-oxide; 5,6,7,8-Tetrahydromethanopterin; 5-Formyl-5,6,7,8-tetrahydromethanopterin; Methane; 3-Phosphonooxypyruvate; Coenzyme M; 2-(Methylthio)ethanesulfonate; 5,10-Methenyltetrahydromethanopterin; L-Malyl-CoA; 5,10-Methylenetetrahydromethanopterin; 5-Methyl-5,6,7,8-tetrahydromethanopterin; Coenzyme B; 5-Amino-6-(1-D-ribitylamino)uracil; Coenzyme M 7-mercaptoheptanoylthreonine-phosphate heterodisulfide; 3-Sulfopyruvate; D-arabino-Hex-3-ulose 6-phosphate; (2R)-O-Phospho-3-sulfolactate; (2R)-3-Sulfolactate; S-(Hydroxymethyl)glutathione; (R)-(Homo)2-citrate; 2-Oxopimelate; 2-Oxosuberate; 7-Oxoheptanoic acid; 7-Mercaptoheptanoic acid; 7-Mercaptoheptanoylthreonine; (-)-threo-Iso(homo)2-citrate; (R)-(Homo)3-citrate; (-)-threo-Iso(homo)3-citrate; 5-Methyl-H4SPT; Tetrahydrosarcinapterin; Coenzyme F420-3; Coenzyme F420-1; Coenzyme F420-0; 7,8-Didemethyl-8-hydroxy-5-deazariboflavin; (2S)-Lactyl-2-diphospho-5'-guanosine; (2S)-2-Phospholactate; cis-(Homo)2-aconitate; cis-(Homo)3-aconitate; gamma-Glutamyltyramine; (5-Formylfuran-3-yl)methyl phosphate; [5-(Aminomethyl)furan-3-yl]methyl phosphate; [5-(Aminomethyl)furan-3-yl]methyl diphosphate; (4-{4-[2-(gamma-L-Glutamylamino)ethyl]phenoxymethyl}furan-2-yl)methanamine; 5-Amino-5-(4-hydroxybenzyl)-6-(D-ribitylimino)-5,6-dihydrouracil; Dehydro coenzyme F420-0; Enolpyruvoyl-2-diphospho-5'-guanosine

Modules complete in this genome:
- F420 biosynthesis, archaea (M00378)

Related pathways:
- Glycolysis / Gluconeogenesis; Pentose phosphate pathway; Glycine, serine and threonine metabolism; Lysine biosynthesis; Glyoxylate and dicarboxylate metabolism; Other carbon fixation pathways; Riboflavin metabolism; Folate biosynthesis; Nitrogen metabolism; Sulfur metabolism
